A KEGG organism pathway
Organism: Echinicola soli (Prokaryotes > Bacteria > Bacteroidota > Echinicola)
The steps and any description are KEGG's general ones. This genome's genes are matched to them by orthology.
Only part of this genome's gene assignments is listed here.

[Reaction sequence 1 (genes listed for only part of it)]
1. Geranylgeranyl diphosphate => Prephytoene diphosphate. 2 Geranylgeranyl diphosphate <=> Diphosphate + Prephytoene diphosphate (R02065, EC 2.5.1.32). Catalysed by 15-cis-phytoene synthase: FKX85_07070.
2. Prephytoene diphosphate => 15-cis-Phytoene. Prephytoene diphosphate <=> Diphosphate + 15-cis-Phytoene (R04218, EC 2.5.1.32). Catalysed by 15-cis-phytoene synthase: FKX85_07070.
3. 15-cis-Phytoene => 15,9'-dicis-Phytofluene. Reaction R09653.
4. 15,9'-dicis-Phytofluene => 9,15,9'-tricis-zeta-Carotene. Reaction R09654.
5. 9,15,9'-tricis-zeta-Carotene => 9,9'-dicis-zeta-Carotene. Reaction R09655.
6. 9,9'-dicis-zeta-Carotene => 7,9,9'-tricis-Neurosporene. Reaction R09656.
7. 7,9,9'-tricis-Neurosporene => 7,9,7',9'-tetracis-Lycopene. Reaction R09658.
8. 7,9,7',9'-tetracis-Lycopene => Lycopene. Reaction R07512.
9. From the product of step 2: 15-cis-Phytoene => all-trans-Phytofluene. 15-cis-Phytoene + Acceptor <=> all-trans-Phytofluene + Reduced acceptor (R09692, EC 1.3.99.28, 1.3.99.29, 1.3.99.31). Catalysed by phytoene desaturase: crtI (FKX85_07065).
10. all-trans-Phytofluene => all-trans-zeta-Carotene. all-trans-Phytofluene + Acceptor <=> all-trans-zeta-Carotene + Reduced acceptor (R04787, EC 1.3.99.28, 1.3.99.29, 1.3.99.31). Catalysed by phytoene desaturase: crtI.
11. all-trans-zeta-Carotene => all-trans-Neurosporene. all-trans-zeta-Carotene + Reduced acceptor + Oxygen <=> all-trans-Neurosporene + 2 H2O + Acceptor (R04798, EC 1.3.99.26, 1.3.99.28, 1.3.99.31). Catalysed by phytoene desaturase: crtI.
12. all-trans-Neurosporene => Lycopene. all-trans-Neurosporene + Reduced acceptor + Oxygen <=> Lycopene + Acceptor + 2 H2O (R04800, EC 1.3.99.26, 1.3.99.31). Catalysed by phytoene desaturase: crtI.

[Reaction sequence 2]
1. beta-Carotene => Echinenone. beta-Carotene + 2 Reduced acceptor + 2 Oxygen <=> Echinenone + 2 Acceptor + 3 H2O (R05345, EC 1.14.99.63). Catalysed by beta-carotene/zeaxanthin 4-ketolase: FKX85_07085.
2. Echinenone => Canthaxanthin. Echinenone + 2 Reduced acceptor + 2 Oxygen <=> Canthaxanthin + 2 Acceptor + 3 H2O (R07563, EC 1.14.99.63). Catalysed by beta-carotene/zeaxanthin 4-ketolase: FKX85_07085.
3. Canthaxanthin => Phoenicoxanthin. Canthaxanthin + 2 Reduced ferredoxin + H+ + Oxygen <=> Phoenicoxanthin + 2 Oxidized ferredoxin + H2O (R07568, EC 1.14.15.24). Catalysed by beta-carotene 3-hydroxylase: FKX85_04095.
4. Phoenicoxanthin => Astaxanthin. Phoenicoxanthin + 2 Reduced ferredoxin + H+ + Oxygen <=> Astaxanthin + 2 Oxidized ferredoxin + H2O (R07572, EC 1.14.15.24). Catalysed by beta-carotene 3-hydroxylase: FKX85_04095.

[Reaction sequence 3 (genes listed for only part of it)]
1. Lycopene => gamma-Carotene. Reaction R05341.
2. gamma-Carotene => beta-Carotene. Reaction R03824.
3. beta-Carotene => beta-Cryptoxanthin. beta-Carotene + 2 Reduced ferredoxin + H+ + Oxygen <=> beta-Cryptoxanthin + 2 Oxidized ferredoxin + H2O (R07558, EC 1.14.15.24). Catalysed by beta-carotene 3-hydroxylase: FKX85_04095.
4. beta-Cryptoxanthin => Zeaxanthin. beta-Cryptoxanthin + 2 Reduced ferredoxin + H+ + Oxygen <=> Zeaxanthin + 2 Oxidized ferredoxin + H2O (R07559, EC 1.14.15.24). Catalysed by beta-carotene 3-hydroxylase: FKX85_04095.

[Further reactions]
  alpha-Carotene => Zeinoxanthin. alpha-Carotene + 2 Reduced ferredoxin + H+ + Oxygen <=> Zeinoxanthin + 2 Oxidized ferredoxin + H2O (R07530, EC 1.14.15.24). Catalysed by beta-carotene 3-hydroxylase: FKX85_04095.
  Prephytoene diphosphate => 15-cis-Phytoene. Prephytoene diphosphate <=> all-trans-Phytoene + Diphosphate (R07270, EC 2.5.1.32). Catalysed by 15-cis-phytoene synthase: FKX85_07070.
  (3R,2'S)-Myxol 2'-alpha-L-fucoside => (3S,2'S)-4-Ketomyxol 2'-alpha-L-fucoside. (3R,2'S)-Myxol 2'-alpha-L-fucoside + 2 Reduced acceptor + 2 Oxygen <=> (3S,2'S)-4-Ketomyxol 2'-alpha-L-fucoside + 2 Acceptor + 3 H2O (R07557, EC 1.14.99.64). Catalysed by beta-carotene/zeaxanthin 4-ketolase: FKX85_07085.
  alpha-Cryptoxanthin => Lutein. alpha-Cryptoxanthin + 2 Reduced ferredoxin + H+ + Oxygen <=> Lutein + 2 Oxidized ferredoxin + H2O (R07851, EC 1.14.15.24). Catalysed by beta-carotene 3-hydroxylase: FKX85_04095.
  Echinenone => 3'-Hydroxyechinenone. Echinenone + 2 Reduced ferredoxin + H+ + Oxygen <=> 3'-Hydroxyechinenone + 2 Oxidized ferredoxin + H2O (R07561, EC 1.14.15.24). Catalysed by beta-carotene 3-hydroxylase: FKX85_04095.
  3'-Hydroxyechinenone => Phoenicoxanthin. 3'-Hydroxyechinenone + 2 Reduced acceptor + 2 Oxygen <=> Phoenicoxanthin + 2 Acceptor + 3 H2O (R07566, EC 1.14.99.64). Catalysed by beta-carotene/zeaxanthin 4-ketolase: FKX85_07085.
  3'-Hydroxyechinenone => Adonixanthin. 3'-Hydroxyechinenone + 2 Reduced ferredoxin + H+ + Oxygen <=> Adonixanthin + 2 Oxidized ferredoxin + H2O (R07569, EC 1.14.15.24). Catalysed by beta-carotene 3-hydroxylase: FKX85_04095.
  Adonixanthin => Astaxanthin. Adonixanthin + 2 Reduced acceptor + 2 Oxygen <=> Astaxanthin + 2 Acceptor + 3 H2O (R07573, EC 1.14.99.64). Catalysed by beta-carotene/zeaxanthin 4-ketolase: FKX85_07085.
  Echinenone => 3-Hydroxyechinenone. Echinenone + 2 Reduced ferredoxin + H+ + Oxygen <=> 3-Hydroxyechinenone + 2 Oxidized ferredoxin + H2O (R07562, EC 1.14.15.24). Catalysed by beta-carotene 3-hydroxylase: FKX85_04095.
  3-Hydroxyechinenone => Phoenicoxanthin. 3-Hydroxyechinenone + 2 Reduced acceptor + 2 Oxygen <=> Phoenicoxanthin + 2 Acceptor + 3 H2O (R07567, EC 1.14.99.63). Catalysed by beta-carotene/zeaxanthin 4-ketolase: FKX85_07085.
  3-Hydroxyechinenone => Adonixanthin. 3-Hydroxyechinenone + 2 Reduced ferredoxin + H+ + Oxygen <=> Adonixanthin + 2 Oxidized ferredoxin + H2O (R07570, EC 1.14.15.24). Catalysed by beta-carotene 3-hydroxylase: FKX85_04095.
  Zeaxanthin => Adonixanthin. Zeaxanthin + 2 Reduced acceptor + 2 Oxygen <=> Adonixanthin + 2 Acceptor + 3 H2O (R07571, EC 1.14.99.64). Catalysed by beta-carotene/zeaxanthin 4-ketolase: FKX85_07085.
  beta-Cryptoxanthin => 3'-Hydroxyechinenone. beta-Cryptoxanthin + 2 Reduced acceptor + 2 Oxygen <=> 3'-Hydroxyechinenone + 2 Acceptor + 3 H2O (R07564, EC 1.14.99.63). Catalysed by beta-carotene/zeaxanthin 4-ketolase: FKX85_07085.
  beta-Cryptoxanthin => 3-Hydroxyechinenone. beta-Cryptoxanthin + 2 Reduced acceptor + 2 Oxygen <=> 3-Hydroxyechinenone + 2 Acceptor + 3 H2O (R07565, EC 1.14.99.64). Catalysed by beta-carotene/zeaxanthin 4-ketolase: FKX85_07085.

The pathway described above: Carotenoid biosynthesis - Echinicola soli
KEGG pathway echi00906
Class: Metabolism > Metabolism of terpenoids and polyketides

[Modules complete in this genome]
  Lycopene biosynthesis, geranylgeranyl-PP => lycopene (M00097)
  Astaxanthin biosynthesis, beta-carotene => astaxanthin (M01044)
